Protein modification > phosphorylation > TKL protein kinase superfamily > RLCK-VIII receptor-like protein kinase families
Spirodela polyrhiza, MapMan bin assignment (MapMan store resource 545)

Identifier: 18.4.1.38
Parent bin: Protein modification > phosphorylation > TKL protein kinase superfamily
Child terms with annotated genes: Protein modification > phosphorylation > TKL protein kinase superfamily > RLCK-VIII receptor-like protein kinase families > receptor-like protein kinase (RLCK-VIII) (4); Protein modification > phosphorylation > TKL protein kinase superfamily > RLCK-VIII receptor-like protein kinase families > receptor-like protein kinase (RLCK-VIII-sis) (1)

Protein modification > phosphorylation > TKL protein kinase superfamily > RLCK-VIII receptor-like protein kinase families > receptor-like protein kinase (RLCK-VIII) (4):
spipo0g0111100, spipo13g0020400, spipo3g0071400, spipo7g0052100

Protein modification > phosphorylation > TKL protein kinase superfamily > RLCK-VIII receptor-like protein kinase families > receptor-like protein kinase (RLCK-VIII-sis) (1):
spipo16g0054100
